# Cc10_g04070 targets

Organism: Coffea canephora
Source: PlantRegMap
Method: promoter scan with the factor's binding motif, no further support

Genes with the motif in their promoter (611):
Cc00_g01450, Cc00_g01550, Cc00_g01910, Cc00_g02660, Cc00_g02670, Cc00_g03010, Cc00_g04040, Cc00_g04170, Cc00_g05210, Cc00_g05960, Cc00_g06570, Cc00_g06600, Cc00_g08790, Cc00_g08850, Cc00_g09520, Cc00_g10360, Cc00_g10680, Cc00_g10760, Cc00_g11110, Cc00_g11120, Cc00_g11130, Cc00_g11580, Cc00_g11730, Cc00_g12450, Cc00_g13140,
Cc00_g13210, Cc00_g13330, Cc00_g14590, Cc00_g15070, Cc00_g15710, Cc00_g15930, Cc00_g16110, Cc00_g18540, Cc00_g19480, Cc00_g19500, Cc00_g19910, Cc00_g20010, Cc00_g20590, Cc00_g20750, Cc00_g21500, Cc00_g21830, Cc00_g22260, Cc00_g22420, Cc00_g23080, Cc00_g23530, Cc00_g24900, Cc00_g26390, Cc00_g26730, Cc00_g27020, Cc00_g27210,
Cc00_g27990, Cc00_g28260, Cc00_g28510, Cc00_g29790, Cc00_g30450, Cc00_g31610, Cc00_g31640, Cc00_g31810, Cc00_g33260, Cc00_g33300, Cc00_g33350, Cc00_g34060, Cc00_g34860, Cc00_g35440, Cc00_g36030, Cc01_g01980, Cc01_g02630, Cc01_g03290, Cc01_g03810, Cc01_g04590, Cc01_g04760, Cc01_g05290, Cc01_g05530, Cc01_g05700, Cc01_g06080,
Cc01_g06130, Cc01_g06590, Cc01_g07540, Cc01_g07770, Cc01_g08420, Cc01_g08760, Cc01_g08850, Cc01_g09650, Cc01_g09680, Cc01_g09760, Cc01_g09980, Cc01_g11480, Cc01_g11920, Cc01_g12030, Cc01_g12230, Cc01_g12260, Cc01_g12370, Cc01_g12470, Cc01_g12510, Cc01_g12950, Cc01_g13230, Cc01_g13240, Cc01_g13340, Cc01_g13520, Cc01_g13760,
Cc01_g13900, Cc01_g14000, Cc01_g14150, Cc01_g14220, Cc01_g14420, Cc01_g14470, Cc01_g14620, Cc01_g15000, Cc01_g15400, Cc01_g15690, Cc01_g16320, Cc01_g16420, Cc01_g16530, Cc01_g16630, Cc01_g16770, Cc01_g16790, Cc01_g16880, Cc01_g17000, Cc01_g17110, Cc01_g17860, Cc01_g18390, Cc01_g18800, Cc01_g18920, Cc01_g18950, Cc01_g20450,
Cc01_g20810, Cc01_g21150, Cc01_g21240, Cc02_g00820, Cc02_g00940, Cc02_g01260, Cc02_g01480, Cc02_g01610, Cc02_g01700, Cc02_g01800, Cc02_g02410, Cc02_g02470, Cc02_g02860, Cc02_g03030, Cc02_g03140, Cc02_g03290, Cc02_g03380, Cc02_g03770, Cc02_g05340, Cc02_g05510, Cc02_g05590, Cc02_g05790, Cc02_g05970, Cc02_g06270, Cc02_g06490,
Cc02_g06740, Cc02_g06960, Cc02_g07230, Cc02_g07340, Cc02_g07390, Cc02_g07430, Cc02_g07500, Cc02_g07560, Cc02_g07660, Cc02_g09250, Cc02_g09470, Cc02_g09660, Cc02_g09760, Cc02_g10550, Cc02_g10830, Cc02_g11070, Cc02_g11360, Cc02_g11770, Cc02_g12200, Cc02_g12320, Cc02_g12440, Cc02_g12990, Cc02_g13270, Cc02_g13290, Cc02_g13580,
Cc02_g13700, Cc02_g15070, Cc02_g15630, Cc02_g16400, Cc02_g16690, Cc02_g17100, Cc02_g17630, Cc02_g17640, Cc02_g18110, Cc02_g18470, Cc02_g18840, Cc02_g19010, Cc02_g19180, Cc02_g19460, Cc02_g19970, Cc02_g20410, Cc02_g20580, Cc02_g20770, Cc02_g21370, Cc02_g21620, Cc02_g22220, Cc02_g22520, Cc02_g22760, Cc02_g23150, Cc02_g23250,
Cc02_g23380, Cc02_g23720, Cc02_g23930, Cc02_g24700, Cc02_g24830, Cc02_g26290, Cc02_g26710, Cc02_g27420, Cc02_g27920, Cc02_g28800, Cc02_g28990, Cc02_g29540, Cc02_g29980, Cc02_g30910, Cc02_g31210, Cc02_g32360, Cc02_g33430, Cc02_g33500, Cc02_g34360, Cc02_g34510, Cc02_g34920, Cc02_g37180, Cc02_g38010, Cc02_g38140, Cc02_g39150,
Cc02_g39300, Cc02_g39480, Cc03_g00180, Cc03_g00960, Cc03_g02120, Cc03_g02210, Cc03_g02610, Cc03_g03070, Cc03_g03780, Cc03_g03790, Cc03_g04260, Cc03_g04860, Cc03_g05570, Cc03_g05890, Cc03_g07380, Cc03_g07660, Cc03_g07990, Cc03_g08480, Cc03_g11310, Cc03_g11440, Cc03_g12070, Cc03_g12630, Cc04_g01070, Cc04_g01240, Cc04_g01710,
Cc04_g02580, Cc04_g03240, Cc04_g03910, Cc04_g03940, Cc04_g04060, Cc04_g04140, Cc04_g04230, Cc04_g04290, Cc04_g04330, Cc04_g04570, Cc04_g04660, Cc04_g05310, Cc04_g05480, Cc04_g06570, Cc04_g06600, Cc04_g06680, Cc04_g07070, Cc04_g07600, Cc04_g07800, Cc04_g08920, Cc04_g09430, Cc04_g09440, Cc04_g09510, Cc04_g09860, Cc04_g09900,
Cc04_g10090, Cc04_g10560, Cc04_g10670, Cc04_g11010, Cc04_g11290, Cc04_g11620, Cc04_g11730, Cc04_g12600, Cc04_g12840, Cc04_g13070, Cc04_g13100, Cc04_g13350, Cc04_g13420, Cc04_g13620, Cc04_g13960, Cc04_g14330, Cc04_g14340, Cc04_g14680, Cc04_g14990, Cc04_g15080, Cc04_g15130, Cc04_g15400, Cc04_g15530, Cc04_g15850, Cc04_g16350,
Cc04_g16510, Cc05_g00560, Cc05_g01050, Cc05_g01900, Cc05_g02010, Cc05_g02250, Cc05_g02640, Cc05_g04470, Cc05_g05320, Cc05_g05510, Cc05_g06070, Cc05_g06750, Cc05_g07990, Cc05_g08240, Cc05_g08640, Cc05_g09220, Cc05_g09880, Cc05_g09900, Cc05_g10130, Cc05_g10370, Cc05_g10890, Cc05_g10960, Cc05_g11430, Cc05_g11650, Cc05_g11940,
Cc05_g12140, Cc05_g12510, Cc05_g12620, Cc05_g12930, Cc05_g13290, Cc05_g13500, Cc05_g13830, Cc05_g14160, Cc05_g14170, Cc05_g14500, Cc05_g15930, Cc05_g16470, Cc06_g00310, Cc06_g00620, Cc06_g00890, Cc06_g01030, Cc06_g01090, Cc06_g02260, Cc06_g03460, Cc06_g03560, Cc06_g03720, Cc06_g03970, Cc06_g04770, Cc06_g05490, Cc06_g05780,
Cc06_g05790, Cc06_g07240, Cc06_g07340, Cc06_g07640, Cc06_g08070, Cc06_g08170, Cc06_g08450, Cc06_g08660, Cc06_g08980, Cc06_g09120, Cc06_g09380, Cc06_g09590, Cc06_g09790, Cc06_g09870, Cc06_g10010, Cc06_g10110, Cc06_g10380, Cc06_g10490, Cc06_g11160, Cc06_g11410, Cc06_g11680, Cc06_g11830, Cc06_g12520, Cc06_g12660, Cc06_g13510,
Cc06_g14670, Cc06_g15130, Cc06_g15160, Cc06_g15300, Cc06_g15310, Cc06_g15950, Cc06_g16860, Cc06_g17100, Cc06_g17420, Cc06_g17570, Cc06_g17650, Cc06_g18360, Cc06_g18420, Cc06_g18680, Cc06_g20060, Cc06_g20070, Cc06_g21170, Cc06_g22150, Cc06_g22480, Cc06_g22740, Cc06_g23270, Cc07_g00120, Cc07_g00540, Cc07_g01080, Cc07_g01800,
Cc07_g01990, Cc07_g02150, Cc07_g02210, Cc07_g02820, Cc07_g03470, Cc07_g03890, Cc07_g04190, Cc07_g04300, Cc07_g04600, Cc07_g04750, Cc07_g04830, Cc07_g04850, Cc07_g05130, Cc07_g05330, Cc07_g05800, Cc07_g06000, Cc07_g06610, Cc07_g06650, Cc07_g06680, Cc07_g06990, Cc07_g07330, Cc07_g07710, Cc07_g07840, Cc07_g08000, Cc07_g08400,
Cc07_g08510, Cc07_g08580, Cc07_g08620, Cc07_g08830, Cc07_g09200, Cc07_g09680, Cc07_g10230, Cc07_g10250, Cc07_g10980, Cc07_g11230, Cc07_g11390, Cc07_g11410, Cc07_g11510, Cc07_g11830, Cc07_g11860, Cc07_g12030, Cc07_g12120, Cc07_g12370, Cc07_g12520, Cc07_g12820, Cc07_g12830, Cc07_g12930, Cc07_g13310, Cc07_g13540, Cc07_g13670,
Cc07_g13950, Cc07_g14700, Cc07_g15390, Cc07_g15830, Cc07_g16030, Cc07_g16240, Cc07_g16260, Cc07_g16420, Cc07_g16470, Cc07_g17980, Cc07_g18370, Cc07_g18450, Cc07_g18600, Cc07_g18860, Cc07_g19080, Cc07_g19290, Cc07_g19490, Cc08_g00610, Cc08_g01930, Cc08_g02000, Cc08_g02550, Cc08_g03010, Cc08_g03510, Cc08_g04240, Cc08_g04660,
Cc08_g04680, Cc08_g05000, Cc08_g05230, Cc08_g05770, Cc08_g06140, Cc08_g06340, Cc08_g06860, Cc08_g06890, Cc08_g07190, Cc08_g07990, Cc08_g08160, Cc08_g08200, Cc08_g08300, Cc08_g09010, Cc08_g09030, Cc08_g09040, Cc08_g09240, Cc08_g10640, Cc08_g10780, Cc08_g11430, Cc08_g11480, Cc08_g11540, Cc08_g11600, Cc08_g11770, Cc08_g12110,
Cc08_g12290, Cc08_g12330, Cc08_g12890, Cc08_g13520, Cc08_g13660, Cc08_g13960, Cc08_g14600, Cc08_g15310, Cc08_g15320, Cc08_g16450, Cc09_g00130, Cc09_g00340, Cc09_g01040, Cc09_g01430, Cc09_g01440, Cc09_g01780, Cc09_g01880, Cc09_g01900, Cc09_g02330, Cc09_g03240, Cc09_g04290, Cc09_g04780, Cc09_g05270, Cc09_g05750, Cc09_g06240,
Cc09_g09420, Cc09_g09710, Cc09_g09900, Cc09_g10280, Cc09_g10600, Cc09_g10610, Cc09_g10700, Cc10_g00430, Cc10_g00640, Cc10_g00790, Cc10_g00870, Cc10_g01600, Cc10_g01650, Cc10_g02200, Cc10_g02510, Cc10_g03100, Cc10_g04070, Cc10_g04690, Cc10_g05060, Cc10_g06080, Cc10_g06310, Cc10_g06500, Cc10_g06640, Cc10_g07210, Cc10_g07330,
Cc10_g07340, Cc10_g08840, Cc10_g09640, Cc10_g10630, Cc10_g10680, Cc10_g11290, Cc10_g11410, Cc10_g11940, Cc10_g11980, Cc10_g12200, Cc10_g12490, Cc10_g13150, Cc10_g14100, Cc10_g14110, Cc10_g14240, Cc10_g14750, Cc10_g15280, Cc10_g15350, Cc10_g15840, Cc10_g15870, Cc10_g16210, Cc10_g16360, Cc11_g00030, Cc11_g01410, Cc11_g03240,
Cc11_g03430, Cc11_g03730, Cc11_g03810, Cc11_g04330, Cc11_g04600, Cc11_g05760, Cc11_g05980, Cc11_g06370, Cc11_g06420, Cc11_g06500, Cc11_g06510, Cc11_g08160, Cc11_g08210, Cc11_g08670, Cc11_g08910, Cc11_g09170, Cc11_g09240, Cc11_g09540, Cc11_g09850, Cc11_g11400, Cc11_g11480, Cc11_g12710, Cc11_g12870, Cc11_g13200, Cc11_g13580,
Cc11_g14020, Cc11_g14310, Cc11_g14610, Cc11_g14690, Cc11_g14730, Cc11_g15190, Cc11_g15260, Cc11_g15950, Cc11_g16040, Cc11_g16570, Cc11_g16870
